Peptidoglycan biosynthesis in Domibacillus epiphyticus

Class: Cell wall biogenesis. Proteins placed by automatic annotation (unreviewed entries).

Member: D-alanine--D-alanine ligase (EC 6.3.2.4). Genes: ddl (BTO28_10315, A0A1V2A712)
  2 D-alanine + ATP = D-alanyl-D-alanine + ADP + phosphate + H(+) [RHEA:11224]
Member: UDP-N-acetylmuramate dehydrogenase (EC 1.3.1.98). Genes: murB (BTO28_00295, A0A1V2ACE9)
  UDP-N-acetyl-alpha-D-muramate + NADP(+) = UDP-N-acetyl-3-O-(1-carboxyvinyl)-alpha-D-glucosamine + NADPH + H(+) [RHEA:12248]
Member: glutamate racemase (EC 5.1.1.3). Genes: murI (BTO28_06125, A0A1V2A9K1)
  L-glutamate = D-glutamate [RHEA:12813]
Member: UDP-N-acetylmuramoyl-L-alanine--D-glutamate ligase (EC 6.3.2.9). Genes: murD (BTO28_00280, A0A1V2AC34)
  UDP-N-acetyl-alpha-D-muramoyl-L-alanine + D-glutamate + ATP = UDP-N-acetyl-alpha-D-muramoyl-L-alanyl-D-glutamate + ADP + phosphate + H(+) [RHEA:16429]
Member: UDP-N-acetylglucosamine 1-carboxyvinyltransferase (EC 2.5.1.7). Genes: murA (BTO28_11140, A0A1V2A6I1), murA (BTO28_11000, A0A1V2A6S7)
  phosphoenolpyruvate + UDP-N-acetyl-alpha-D-glucosamine = UDP-N-acetyl-3-O-(1-carboxyvinyl)-alpha-D-glucosamine + phosphate [RHEA:18681]
Member: UDP-N-acetylmuramate--L-alanine ligase (EC 6.3.2.8). Genes: murC (BTO28_05635, A0A1V2A8V1)
  UDP-N-acetyl-alpha-D-muramate + L-alanine + ATP = UDP-N-acetyl-alpha-D-muramoyl-L-alanine + ADP + phosphate + H(+) [RHEA:23372]
Member: UDP-N-acetylmuramoyl-L-alanyl-D-glutamate--2,6-diaminopimelate ligase (EC 6.3.2.13). Genes: murE (BTO28_00270, A0A1V2ABY9)
  UDP-N-acetyl-alpha-D-muramoyl-L-alanyl-D-glutamate + meso-2,6-diaminopimelate + ATP = UDP-N-acetyl-alpha-D-muramoyl-L-alanyl-gamma-D-glutamyl-meso-2,6-diaminopimelate + ADP + phosphate + H(+) [RHEA:23676]
Member: UDP-N-acetylmuramoyl-tripeptide--D-alanyl-D-alanine ligase (EC 6.3.2.10). Genes: murF (BTO28_10320, A0A1V2A7G1)
  D-alanyl-D-alanine + UDP-N-acetyl-alpha-D-muramoyl-L-alanyl-gamma-D-glutamyl-meso-2,6-diaminopimelate + ATP = UDP-N-acetyl-alpha-D-muramoyl-L-alanyl-gamma-D-glutamyl-meso-2,6-diaminopimeloyl-D-alanyl-D-alanine + ADP + phosphate + H(+) [RHEA:28374]
Member: phospho-N-acetylmuramoyl-pentapeptide-transferase (EC 2.7.8.13). Genes: mraY (BTO28_00275, A0A1V2AC10)
  UDP-N-acetyl-alpha-D-muramoyl-L-alanyl-gamma-D-glutamyl-meso-2,6-diaminopimeloyl-D-alanyl-D-alanine + di-trans,octa-cis-undecaprenyl phosphate = di-trans,octa-cis-undecaprenyl diphospho-N-acetyl-alpha-D-muramoyl-L-alanyl-D-glutamyl-meso-2,6-diaminopimeloyl-D-alanyl-D-alanine + UMP [RHEA:28386]
Member: undecaprenyldiphospho-muramoylpentapeptide beta-N-acetylglucosaminyltransferase (EC 2.4.1.227). Genes: murG (BTO28_00290, A0A1V2AC01)
  di-trans,octa-cis-undecaprenyl diphospho-N-acetyl-alpha-D-muramoyl-L-alanyl-D-glutamyl-meso-2,6-diaminopimeloyl-D-alanyl-D-alanine + UDP-N-acetyl-alpha-D-glucosamine = di-trans,octa-cis-undecaprenyl diphospho-[N-acetyl-alpha-D-glucosaminyl-(1->4)]-N-acetyl-alpha-D-muramoyl-L-alanyl-D-glutamyl-meso-2,6-diaminopimeloyl-D-alanyl-D-alanine + UDP + H(+) [RHEA:31227]
Other members. Genes: BTO28_15810 (A0A1V2A416), BTO28_10520 (A0A1V2A781), BTO28_11765 (A0A1V2A7A3), BTO28_09835 (A0A1V2A7J1), BTO28_09490 (A0A1V2A7J6), murE (BTO28_09420, A0A1V2A7M5), BTO28_08270 (A0A1V2A8I2), BTO28_08275 (A0A1V2A8Q5), BTO28_06920 (A0A1V2A9J5), BTO28_00265 (A0A1V2AC24), BTO28_00260 (A0A1V2ACQ6)
